A KEGG organism pathway
Organism: Yersinia similis (Prokaryotes > Bacteria > Enterobacteria > Yersinia)
Genes are placed on KEGG's reference pathway by orthology. The organism may not use every step.

[Reactions]
Methylphosphonate => alpha-D-Ribose 1-methylphosphonate 5-triphosphate. ATP + Methylphosphonate <=> alpha-D-Ribose 1-methylphosphonate 5-triphosphate + Adenine (R10185, EC 2.7.8.37). Catalysed by alpha-D-ribose 1-methylphosphonate 5-triphosphate synthase subunit PhnL: BF17_10790; alpha-D-ribose 1-methylphosphonate 5-triphosphate synthase subunit PhnI: BF17_10805; alpha-D-ribose 1-methylphosphonate 5-triphosphate synthase subunit PhnH: phnH (BF17_10810); alpha-D-ribose 1-methylphosphonate 5-triphosphate synthase subunit PhnG: BF17_10815.
alpha-D-Ribose 1-methylphosphonate 5-triphosphate => alpha-D-Ribose 1-methylphosphonate 5-phosphate. alpha-D-Ribose 1-methylphosphonate 5-triphosphate + H2O <=> alpha-D-Ribose 1-methylphosphonate 5-phosphate + Diphosphate (R10186, EC 3.6.1.63). Catalysed by alpha-D-ribose 1-methylphosphonate 5-triphosphate diphosphatase: BF17_10785.
alpha-D-Ribose 1-methylphosphonate 5-phosphate => Methane + alpha-D-Ribose 1,2-cyclic phosphate 5-phosphate. alpha-D-Ribose 1-methylphosphonate 5-phosphate + S-Adenosyl-L-methionine + Reduced acceptor <=> alpha-D-Ribose 1,2-cyclic phosphate 5-phosphate + Methane + L-Methionine + 5'-Deoxyadenosine + Acceptor (R10204, EC 4.7.1.1). Catalysed by alpha-D-ribose 1-methylphosphonate 5-phosphate C-P lyase: BF17_10800.
alpha-D-Ribose 1,2-cyclic phosphate 5-phosphate => D-Ribose 1,5-bisphosphate. alpha-D-Ribose 1,2-cyclic phosphate 5-phosphate + H2O <=> D-Ribose 1,5-bisphosphate (R10205, EC 3.1.4.55). Catalysed by phosphoribosyl 1,2-cyclic phosphate phosphodiesterase: phnP (BF17_10775).

This pathway is Phosphonate and phosphinate metabolism - Yersinia similis.
KEGG pathway ysi00440
Class: Metabolism > Metabolism of other amino acids
